# Flagellar assembly - Mediterraneibacter gnavus
KEGG pathway rgn02040
Organism: Mediterraneibacter gnavus (Prokaryotes > Bacteria > Clostridia > Mediterraneibacter)
Genes are placed on KEGG's reference pathway by orthology. The organism may not use every step.
Class: Cellular Processes > Cell motility

Genes
RGna_01350: RNA polymerase sigma factor RpoD [K03086]
RGna_17305: RNA polymerase subunit sigma [K03086]
rpoN (RGna_09035): RNA polymerase sigma-54 factor [K03092]
